A KEGG organism pathway
Organism: Muscardinus avellanarius (hazel dormouse)
Derived from the reference map by orthology, which does not show that the pathway is active here.
Only part of this genome's gene assignments is listed here.

Reaction sequence 1 (genes listed for only part of it):
(1) Glycine + Lipoylprotein => [Protein]-S8-aminomethyldihydrolipoyllysine + CO2. Reaction R03425.
(2) [Protein]-S8-aminomethyldihydrolipoyllysine + Tetrahydrofolate <=> Dihydrolipoylprotein + 5,10-Methylenetetrahydrofolate + Ammonia (R04125, EC 2.1.2.10). Catalysed by glycine cleavage system T protein (aminomethyltransferase): AMT (308263205).
(3) Dihydrolipoylprotein <=> Lipoylprotein. Dihydrolipoylprotein + NAD+ <=> Lipoylprotein + NADH + H+ (R03815, EC 1.8.1.4). Catalysed by dihydrolipoyl dehydrogenase: DLD (308266614).
(4) From the substrate of step 2: Glycine + Tetrahydrofolate => Ammonia + 5,10-Methylenetetrahydrofolate. Glycine + Tetrahydrofolate + NAD+ <=> 5,10-Methylenetetrahydrofolate + Ammonia + CO2 + NADH + H+ (R01221, EC 1.4.1.27). Catalysed by dihydrolipoyl dehydrogenase: DLD; glycine cleavage system T protein (aminomethyltransferase): AMT.

Further reactions:
- Pyruvate + Thiamin diphosphate => 2-(alpha-Hydroxyethyl)thiamine diphosphate. Pyruvate + Thiamin diphosphate <=> 2-(alpha-Hydroxyethyl)thiamine diphosphate + CO2 (R00014, EC 1.2.4.1). Catalysed by pyruvate dehydrogenase E1 component subunit beta: PDHB (308276333).
- 2-(alpha-Hydroxyethyl)thiamine diphosphate + Enzyme N6-(lipoyl)lysine <=> [Dihydrolipoyllysine-residue acetyltransferase] S-acetyldihydrolipoyllysine + Thiamin diphosphate (R03270, EC 1.2.4.1). Catalysed by pyruvate dehydrogenase E1 component subunit beta: PDHB.
- Enzyme N6-(dihydrolipoyl)lysine <=> Enzyme N6-(lipoyl)lysine. Enzyme N6-(dihydrolipoyl)lysine + NAD+ <=> Enzyme N6-(lipoyl)lysine + NADH + H+ (R07618, EC 1.8.1.4). Catalysed by dihydrolipoyl dehydrogenase: DLD.
- 2-Oxoglutarate + Thiamin diphosphate => 3-Carboxy-1-hydroxypropyl-ThPP. 2-Oxoglutarate + Thiamin diphosphate <=> 3-Carboxy-1-hydroxypropyl-ThPP + CO2 (R00621, EC 1.2.4.2). Catalysed by 2-oxoglutarate dehydrogenase E1 component: OGDHL (308261976), OGDH (308266605).
- 3-Carboxy-1-hydroxypropyl-ThPP + Enzyme N6-(lipoyl)lysine <=> [Dihydrolipoyllysine-residue succinyltransferase] S-succinyldihydrolipoyllysine + Thiamin diphosphate (R03316, EC 1.2.4.2). Catalysed by 2-oxoglutarate dehydrogenase E1 component: OGDHL, OGDH.
- Links Thiamin diphosphate + 3-Methyl-2-oxobutanoic acid and 2-Methyl-1-hydroxypropyl-ThPP. 3-Methyl-2-oxobutanoic acid + Thiamin diphosphate <=> 2-Methyl-1-hydroxypropyl-ThPP + CO2 (R07599, EC 1.2.4.4). Catalysed by 2-oxoisovalerate dehydrogenase E1 component subunit alpha: BCKDHA (308267738).
- Links 2-Methyl-1-hydroxypropyl-ThPP + Enzyme N6-(lipoyl)lysine and Thiamin diphosphate + [Dihydrolipoyllysine-residue (2-methylpropanoyl)transferase] S-(2-methylpropanoyl)dihydrolipoyllysine. 2-Methyl-1-hydroxypropyl-ThPP + Enzyme N6-(lipoyl)lysine <=> [Dihydrolipoyllysine-residue (2-methylpropanoyl)transferase] S-(2-methylpropanoyl)dihydrolipoyllysine + Thiamin diphosphate (R07600, EC 1.2.4.4). Catalysed by 2-oxoisovalerate dehydrogenase E1 component subunit alpha: BCKDHA.
- Links Thiamin diphosphate + 4-Methyl-2-oxopentanoate and 3-Methyl-1-hydroxybutyl-ThPP. 4-Methyl-2-oxopentanoate + Thiamin diphosphate <=> 3-Methyl-1-hydroxybutyl-ThPP + CO2 (R07601, EC 1.2.4.4). Catalysed by 2-oxoisovalerate dehydrogenase E1 component subunit alpha: BCKDHA.
- Links 3-Methyl-1-hydroxybutyl-ThPP + Enzyme N6-(lipoyl)lysine and Thiamin diphosphate + [Dihydrolipoyllysine-residue (2-methylpropanoyl)transferase] S-(3-methylbutanoyl)dihydrolipoyllysine. 3-Methyl-1-hydroxybutyl-ThPP + Enzyme N6-(lipoyl)lysine <=> [Dihydrolipoyllysine-residue (2-methylpropanoyl)transferase] S-(3-methylbutanoyl)dihydrolipoyllysine + Thiamin diphosphate (R07602, EC 1.2.4.4). Catalysed by 2-oxoisovalerate dehydrogenase E1 component subunit alpha: BCKDHA.
- Links Thiamin diphosphate + (S)-3-Methyl-2-oxopentanoic acid and 2-Methyl-1-hydroxybutyl-ThPP. (S)-3-Methyl-2-oxopentanoic acid + Thiamin diphosphate <=> 2-Methyl-1-hydroxybutyl-ThPP + CO2 (R07603, EC 1.2.4.4). Catalysed by 2-oxoisovalerate dehydrogenase E1 component subunit alpha: BCKDHA.
- Links 2-Methyl-1-hydroxybutyl-ThPP + Enzyme N6-(lipoyl)lysine and Thiamin diphosphate + [Dihydrolipoyllysine-residue (2-methylpropanoyl)transferase] S-(2-methylbutanoyl)dihydrolipoyllysine. 2-Methyl-1-hydroxybutyl-ThPP + Enzyme N6-(lipoyl)lysine <=> [Dihydrolipoyllysine-residue (2-methylpropanoyl)transferase] S-(2-methylbutanoyl)dihydrolipoyllysine + Thiamin diphosphate (R07604, EC 1.2.4.4). Catalysed by 2-oxoisovalerate dehydrogenase E1 component subunit alpha: BCKDHA.
- (R)-Lipoate => Lipoyl-AMP. ATP + (R)-Lipoate <=> Diphosphate + Lipoyl-AMP (R07770, EC 6.3.1.20). Catalysed by medium-chain acyl-CoA ligase / lipoate-activating enzyme: ACSM1 (308268831).

This pathway is Lipoic acid metabolism - Muscardinus avellanarius (hazel dormouse).
KEGG pathway mave00785
Class: Metabolism > Metabolism of cofactors and vitamins
